Organism: Punica granatum
Source: MapMan bin assignment (PLAZA 5.0)

Component RpoA (1):
PGR111G0002

Component RpoB (1):
PGR111G0080

Component RpoC1 (1):
PGR111G0082

Component RpoC2 (1):
PGR111G0086

MapMan bin: RNA biosynthesis > organelle machinery > RNA polymerase activities > plastid-encoded RNA polymerase (PEP) complex > core components
Identifier: 15.6.1.2.1
Parent bin: RNA biosynthesis > organelle machinery > RNA polymerase activities > plastid-encoded RNA polymerase (PEP) complex
Child terms with annotated genes: RNA biosynthesis > organelle machinery > RNA polymerase activities > plastid-encoded RNA polymerase (PEP) complex > core components > core component RpoA (1); RNA biosynthesis > organelle machinery > RNA polymerase activities > plastid-encoded RNA polymerase (PEP) complex > core components > core component RpoB (1); RNA biosynthesis > organelle machinery > RNA polymerase activities > plastid-encoded RNA polymerase (PEP) complex > core components > core component RpoC1 (1); RNA biosynthesis > organelle machinery > RNA polymerase activities > plastid-encoded RNA polymerase (PEP) complex > core components > core component RpoC2 (1)
